Organism: Aspergillus candidus. Proteins placed by automatic annotation (unreviewed entries).

Other members. Genes: BDW47DRAFT_75106 (A0A2I2FKC5), BDW47DRAFT_100473 (A0A2I2FKD0)

Pathway: biotin biosynthesis (cofactor biosynthesis) in Aspergillus candidus.
